A KEGG organism pathway
Organism: Ostrinia furnacalis (Asian corn borer) (Eukaryotes > Animals > Insects > Lepidoptera)
The steps and any description are KEGG's general ones. This genome's genes are matched to them by orthology.

[Reactions]
Nicotinate D-ribonucleotide <=> Deamino-NAD+. ATP + Nicotinate D-ribonucleotide <=> Diphosphate + Deamino-NAD+ (R03005, EC 2.7.7.1, 2.7.7.18). Catalysed by nicotinamide mononucleotide adenylyltransferase: Nmnat (114355399).
Deamino-NAD+ => NAD+. ATP + Deamino-NAD+ + L-Glutamine + H2O <=> AMP + Diphosphate + NAD+ + L-Glutamate (R00257, EC 6.3.5.1). Catalysed by NAD+ synthase (glutamine-hydrolysing): Nadsyn (114365150).
Nicotinate D-ribonucleotide <=> Nicotinate. Nicotinate D-ribonucleotide + Diphosphate + ADP + Orthophosphate <=> Nicotinate + 5-Phospho-alpha-D-ribose 1-diphosphate + ATP + H2O + H+ (R01724, EC 6.3.4.21). Catalysed by nicotinate phosphoribosyltransferase: Naprt (114365746).
Nicotinate D-ribonucleotide => Nicotinate D-ribonucleoside. Nicotinate D-ribonucleotide + H2O <=> Nicotinate D-ribonucleoside + Orthophosphate (R03346, EC 3.1.3.5). Catalysed by 5'-nucleotidase: Nt5b (114354664), 114361637.
Nicotinate D-ribonucleoside <=> Nicotinate. Nicotinate D-ribonucleoside + Orthophosphate <=> Nicotinate + alpha-D-Ribose 1-phosphate + H+ (R02295, EC 2.4.2.1). Catalysed by purine-nucleoside phosphorylase: 114359861.
Nicotinate D-ribonucleoside => Nicotinate D-ribonucleotide. Nicotinate D-ribonucleotide + ADP <=> Nicotinate D-ribonucleoside + ATP (R03347, EC 2.7.1.173). Catalysed by nicotinamide/nicotinate riboside kinase: 114355295.
NAD+ => Nicotinamide. NAD+ + H2O <=> Nicotinamide + ADP-ribose (R00102, EC 3.2.2.6). Catalysed by NAD(+) hydrolase SARM1: Sarm (114362310).
Nicotinamide D-ribonucleotide <=> NAD+. ATP + Nicotinamide D-ribonucleotide <=> Diphosphate + NAD+ (R00137, EC 2.7.7.1, 2.7.7.18). Catalysed by nicotinamide mononucleotide adenylyltransferase: Nmnat.
NAD+ => NADP+. ATP + NAD+ <=> ADP + NADP+ (R00104, EC 2.7.1.23). Catalysed by NAD+ kinase: 114360530, Nadk2 (114363860).
NAD+ => Nicotinamide. NAD+ + Histone N6-acetyl-L-lysine + H2O <=> Nicotinamide + Histone-L-lysine + O-Acetyl-ADP-ribose + H+ (R10633, EC 2.3.1.286). Catalysed by NAD-dependent protein deacetylase sirtuin 2: Sirt2 (114355833); NAD-dependent protein deacetylase/lipoamidase sirtuin 4: Sirt4 (114361924); NAD-dependent protein deacetylase sirtuin 5: 114350495, 114350509; NAD-dependent protein deacetylase sirtuin 6: Sirt6 (114354200); NAD-dependent protein deacetylase sirtuin 7: Sirt7 (114357336).
NAD+ => Nicotinamide. NAD+ + Protein N6-acetyl-L-lysine + H2O <=> Nicotinamide + Protein lysine + O-Acetyl-ADP-ribose + H+ (R10634, EC 2.3.1.286). Catalysed by NAD-dependent protein deacetylase sirtuin 2: Sirt2; NAD-dependent protein deacetylase/lipoamidase sirtuin 4: Sirt4; NAD-dependent protein deacetylase sirtuin 5: 114350495, 114350509; NAD-dependent protein deacetylase sirtuin 6: Sirt6; NAD-dependent protein deacetylase sirtuin 7: Sirt7.
NAD+ <=> NADP+. NADPH + NAD+ + H+ <=> NADP+ + NADH + H+ (R13176, EC 7.1.1.1). Catalysed by proton-translocating NAD(P)+ transhydrogenase: 114363524.
Nicotinamide D-ribonucleotide => Nicotinamide-beta-riboside. Nicotinamide D-ribonucleotide + H2O <=> Nicotinamide-beta-riboside + Orthophosphate (R02323, EC 3.1.3.5). Catalysed by 5'-nucleotidase: Nt5b, 114361637.
Nicotinamide-beta-riboside <=> Nicotinamide. Nicotinamide-beta-riboside + Orthophosphate <=> Nicotinamide + alpha-D-Ribose 1-phosphate (R02294, EC 2.4.2.1). Catalysed by purine-nucleoside phosphorylase: 114359861.
Nicotinamide-beta-riboside => Nicotinamide D-ribonucleotide. ATP + Nicotinamide-beta-riboside <=> ADP + Nicotinamide D-ribonucleotide (R02324, EC 2.7.1.22). Catalysed by nicotinamide/nicotinate riboside kinase: 114355295.

The pathway described above: Nicotinate and nicotinamide metabolism - Ostrinia furnacalis (Asian corn borer)
KEGG pathway ofu00760
Class: Metabolism > Metabolism of cofactors and vitamins
